nitric oxide biosynthesis II (mammals)

Organism: Musa acuminata
Source: BananaCyc enzyme list, placed on PMN pathways by enzyme name (computationally predicted pathway/genome database)

Reactions in order:
1. 2 L-arginine + 3 NADPH + H+ + 4 dioxygen => 2 L-citrulline + 2 nitric oxide + 3 NADP+ + 4 H2O (EC 1.14.13.39; NITRIC-OXIDE-SYNTHASE-RXN)
   enzyme: nitric oxide synthase, encoded by MA10_G20210, MA07_G16900, MA03_G33540, MA03_G33550
   follows step 3
2. L-aspartate + L-citrulline + ATP => H+ + L-arginino-succinate + diphosphate + AMP (EC 6.3.4.5; ARGSUCCINSYN-RXN)
   enzyme: argininosuccinate synthase, encoded by MA02_G22830
3. L-arginino-succinate => L-arginine + fumarate (EC 4.3.2.1; ARGSUCCINLYA-RXN)
   enzyme: argininosuccinate lyase, encoded by MA11_G04910

Genes (6): MA10_G20210, MA07_G16900, MA03_G33540, MA03_G33550, MA02_G22830, MA11_G04910

Identifier: PWY-4983
Synonyms: L-citrulline-NO cycle; L-citrulline-nitric oxide cycle
Pathway class: L-arginine Degradation; Nitric Oxide Biosynthesis; L-arginine Biosynthesis
Evidence in the reference record: computational

Summary (from the reference record of this pathway):
General background: The metabolism of L-arginine comprises various pathways that overlap and interconnect with each other such as the arginine biosynthesis II (acetyl cycle), urea cycle and the citrulline-nitric oxide cycle (this pathway). Nitric oxide (NO), the main product of this cycle, has been established for some time as a unique type of biological messenger in animal cells [PMID 17513437]. Moreover, also plants have been shown to produce NO in a variety of biochemical and chemical processes. NO has been reported to play an important role in signal transduction pathways and is included in such vital physiological responses as modulation of hormonal, wounding and defense responses, and regulation of cell death [PMID 11286923] [PMID 15231269]. About the pathway: The biosynthesis of NO in both plants and animals is primarily catalyzed by nitric oxide synthase (NOS). The debate whether or not NOS exists and operates in plants is ongoing. However, a nitric oxide synthase (AtNOS1) producing NO while converting L-arginine to citrulline has been identified and partially characterized in Arabidopsis thaliana [PMID 14526079]. Nevertheless, the controversies about the enzyme [PMID 17030145] demands further investigation to shed light on biosynthesis and regulation of NO production in plants. Argininosuccinate synthetase (ASS, EC 6.3.4.5) catalyses the condensation of citrulline and aspartate to form argininosuccinate, the immediate precursor of arginine. This enzyme has not yet been identified in Arabidopsis thaliana but the presence of argininosuccinate in Arabidopsis substantiates the existence of the reaction. The final step, the reversible conversion of argininosuccinate to arginate and fumarate catalyzed by the argininosuccinate lyase has been demonstrated in Arabidopsis; the enzyme was partially purified and characterized from Arabidopsis leaves [PMID 17651442]. This enzyme, together with argininosuccinate synthetase is also constituent of the arginine biosynthesis and the urea cycle indicating the complex regulation of these pathways in plants.
